NRN1: predicted functional interactions
Reactome functional interaction network. Organism: Homo sapiens.

- NRN1 has a predicted functional interaction (classifier score) with SMN1 (0.89).